Cyanoamino acid metabolism in unclassified Clostridiales 5 (metagenomic species pangenome msp_0704)
Subsystem of Gut microbiome atlas model msp_0704, a genome-scale metabolic model of unclassified Clostridiales 5 (metagenomic species pangenome msp_0704). It holds 8 reactions.
The model file names no subsystems; reactions are grouped by the subsystem or pathway that their identifiers have in BiGG, VMH, KEGG or MetaCyc, so a group may be only a fragment of its pathway.

1. Formamide amidohydrolase, EC 3.5.1.49
   H2O + Formamide -> NH3 + Formate  (cytosol)

2. gamma-Amino-gamma-cyanobutanoate aminohydrolase, EC 3.5.5.1
   NH3 + L-Glutamate -> 2 H2O + H+ + 4-Amino-4-cyanobutanoic acid  (cytosol)

3. amygdalin beta-glucosidase, EC 3.2.1.117
   H2O + (R)-Amygdalin -> D-Glucose + (R)-Prunasin  (cytosol)

4. (R)-Prunasin beta-D-glucohydrolase, EC 3.2.1.118
   H2O + (R)-Prunasin -> D-Glucose + Mandelonitrile  (cytosol)

5. alpha-Aminopropiononitrile aminohydrolase, EC 3.5.5.1
   NH3 + Alanine -> 2 H2O + H+ + alpha-Aminopropiononitrile  (cytosol)

6. (5-Glutamyl)-peptide:amino-acid 5-glutamyltransferase, EC 2.3.2.2
   L-Glutamate + L-3-Cyanoalanine <-> H2O + gamma-Glutamyl-beta-cyanoalanine  (cytosol)

7. nitrilase, EC 3.5.5.1
   NH3 + L-Alanine -> 2 H2O + H+ + alpha-Aminopropiononitrile  (cytosol)

8. gamma-Glutamyl-beta-aminopropiononitrile amidohydrolase, EC 2.3.2.2
   L-Glutamate + 3-Aminopropiononitrile <-> H2O + gamma-Glutamyl-3-aminopropiononitrile  (cytosol)